Organism: Echinicola vietnamensis DSM 17526. Proteins placed by automatic annotation (unreviewed entries).

Sub-pathway: L-serine from 3-phospho-D-glycerate
Step 1 of 3: phosphoglycerate dehydrogenase (EC 1.1.1.95); 2-oxoglutarate reductase (EC 1.1.1.399). Genes: Echvi_2777 (L0G228)
  (2R)-3-phosphoglycerate + NAD(+) = 3-phosphooxypyruvate + NADH + H(+) [RHEA:12641]
  (R)-2-hydroxyglutarate + NAD(+) = 2-oxoglutarate + NADH + H(+) [RHEA:49612]
Step 2 of 3: phosphoserine transaminase (EC 2.6.1.52). Genes: Echvi_1811 (L0FZN2)
  O-phospho-L-serine + 2-oxoglutarate = 3-phosphooxypyruvate + L-glutamate [RHEA:14329]
  4-(phosphooxy)-L-threonine + 2-oxoglutarate = (R)-3-hydroxy-2-oxo-4-phosphooxybutanoate + L-glutamate [RHEA:16573]

Pathway: L-serine biosynthesis (amino-acid biosynthesis) in Echinicola vietnamensis DSM 17526.
